Lysine degradation - Antennarius striatus (striated frogfish)
KEGG pathway astr00310
Organism: Antennarius striatus (striated frogfish) (Eukaryotes > Animals > Fishes > other Teleostei)
Projected from a reference pathway through KEGG orthologs, so not all of it need apply to this organism.
Class: Metabolism > Amino acid metabolism

Lysine degradation, lysine => saccharopine => acetoacetyl-CoA (module M00032, complete in this genome):
Step 1: L-Lysine => N6-(L-1,3-Dicarboxypropyl)-L-lysine. N6-(L-1,3-Dicarboxypropyl)-L-lysine + NADP+ + H2O <=> L-Lysine + 2-Oxoglutarate + NADPH + H+ (R00716, EC 1.5.1.8). Catalysed by alpha-aminoadipic semialdehyde synthase: aass (137593959).
Step 2: N6-(L-1,3-Dicarboxypropyl)-L-lysine <=> L-2-Aminoadipate 6-semialdehyde. N6-(L-1,3-Dicarboxypropyl)-L-lysine + NAD+ + H2O <=> L-Glutamate + L-2-Aminoadipate 6-semialdehyde + NADH + H+ (R02313, EC 1.5.1.9). Catalysed by alpha-aminoadipic semialdehyde synthase: aass.
Step 3: L-2-Aminoadipate 6-semialdehyde => L-2-Aminoadipate. L-2-Aminoadipate 6-semialdehyde + NAD+ + H2O <=> L-2-Aminoadipate + NADH + H+ (R03102, EC 1.2.1.31). Catalysed by aldehyde dehydrogenase family 7 member A1: aldh7a1 (137598752). Alternatively: L-2-Aminoadipate 6-semialdehyde + NADP+ + H2O <=> L-2-Aminoadipate + NADPH + H+ (R03103, EC 1.2.1.31). Catalysed by aldehyde dehydrogenase family 7 member A1: aldh7a1.
Step 4: L-2-Aminoadipate <=> 2-Oxoadipate. L-2-Aminoadipate + 2-Oxoglutarate <=> 2-Oxoadipate + L-Glutamate (R01939, EC 2.6.1.39). Catalysed by kynurenine/2-aminoadipate aminotransferase: aadat (137590527).
Step 5: 2-Oxoadipate + Enzyme N6-(lipoyl)lysine => [Dihydrolipoyllysine-residue succinyltransferase] S-glutaryldihydrolipoyllysine. 2-Oxoadipate + Enzyme N6-(lipoyl)lysine <=> [Dihydrolipoyllysine-residue succinyltransferase] S-glutaryldihydrolipoyllysine + CO2 (R01940, EC 1.2.4.-). Catalysed by 2-oxoadipate dehydrogenase E1 component: dhtkd1 (137593774). Alternatively: 2-Oxoadipate + Thiamin diphosphate <=> 4-Carboxy-1-hydroxybutyryl-ThPP + CO2 (R13166, EC 1.2.4.-). Catalysed by 2-oxoadipate dehydrogenase E1 component: dhtkd1. Then: 4-Carboxy-1-hydroxybutyryl-ThPP + Enzyme N6-(lipoyl)lysine <=> [Dihydrolipoyllysine-residue succinyltransferase] S-glutaryldihydrolipoyllysine + Thiamin diphosphate (R13167, EC 1.2.4.-). Catalysed by 2-oxoadipate dehydrogenase E1 component: dhtkd1.
Step 6: [Dihydrolipoyllysine-residue succinyltransferase] S-glutaryldihydrolipoyllysine => Glutaryl-CoA. Glutaryl-CoA + Enzyme N6-(dihydrolipoyl)lysine <=> CoA + [Dihydrolipoyllysine-residue succinyltransferase] S-glutaryldihydrolipoyllysine (R02571, EC 2.3.1.61). Catalysed by 2-oxoglutarate dehydrogenase E2 component (dihydrolipoamide succinyltransferase): dlst (137610798), 137613732.
Alternative to steps 5-6: 2-Oxoadipate => Glutaryl-CoA. 2-Oxoadipate + CoA + NAD+ <=> Glutaryl-CoA + CO2 + NADH + H+ (R01933, EC 1.2.1.-). Catalysed by dihydrolipoyl dehydrogenase: dldh (137593645); 2-oxoglutarate dehydrogenase E2 component (dihydrolipoamide succinyltransferase): dlst, 137613732; 2-oxoadipate dehydrogenase E1 component: dhtkd1.
Step 7: New starting compound: Enzyme N6-(dihydrolipoyl)lysine => Enzyme N6-(lipoyl)lysine. Enzyme N6-(dihydrolipoyl)lysine + NAD+ <=> Enzyme N6-(lipoyl)lysine + NADH + H+ (R07618, EC 1.8.1.4). Catalysed by dihydrolipoyl dehydrogenase: dldh.
Step 8: From the product of step 6: Glutaryl-CoA => Crotonoyl-CoA. Glutaryl-CoA + Electron-transferring flavoprotein <=> Crotonoyl-CoA + Reduced electron-transferring flavoprotein + CO2 (R02488, EC 1.3.8.6). Catalysed by glutaryl-CoA dehydrogenase: 137599688, 137609635.
Step 9: Crotonoyl-CoA => (S)-3-Hydroxybutanoyl-CoA. (S)-3-Hydroxybutanoyl-CoA <=> Crotonoyl-CoA + H2O (R03026, EC 4.2.1.17). Catalysed by enoyl-CoA hydratase: echs1 (137603710); enoyl-CoA hydratase / 3-hydroxyacyl-CoA dehydrogenase / 3,2-trans-enoyl-CoA isomerase: ehhadh (137604799); enoyl-CoA hydratase / long-chain 3-hydroxyacyl-CoA dehydrogenase: hadhab (137610674).
Step 10: (S)-3-Hydroxybutanoyl-CoA <=> Acetoacetyl-CoA. (S)-3-Hydroxybutanoyl-CoA + NAD+ <=> Acetoacetyl-CoA + NADH + H+ (R01975, EC 1.1.1.35). Catalysed by 3-hydroxyacyl-CoA dehydrogenase: hadh (137600116); enoyl-CoA hydratase / 3-hydroxyacyl-CoA dehydrogenase / 3,2-trans-enoyl-CoA isomerase: ehhadh.

Further reactions:
Acetoacetyl-CoA => Acetyl-CoA. 2 Acetyl-CoA <=> CoA + Acetoacetyl-CoA (R00238, EC 2.3.1.9). Catalysed by acetyl-CoA C-acetyltransferase: acat1 (137606167), acat2 (137613593).
L-Pipecolate => (S)-2,3,4,5-Tetrahydropyridine-2-carboxylate. L-Pipecolate + Oxygen <=> (S)-2,3,4,5-Tetrahydropyridine-2-carboxylate + Hydrogen peroxide (R02204, EC 1.5.3.7). Catalysed by sarcosine oxidase / L-pipecolate oxidase: pipox (137597262).
Protein lysine => Procollagen 5-hydroxy-L-lysine. Protein lysine + 2-Oxoglutarate + Oxygen <=> Procollagen 5-hydroxy-L-lysine + Succinate + CO2 (R03376, EC 1.14.11.4). Catalysed by procollagen-lysine,2-oxoglutarate 5-dioxygenase 1: plod1a (137605242); procollagen-lysine,2-oxoglutarate 5-dioxygenase 2: plod2 (137614138); lysyl hydroxylase/galactosyltransferase/glucosyltransferase: plod3 (137590682).
Procollagen 5-hydroxy-L-lysine => 5-(D-Galactosyloxy)-L-lysine-procollagen. UDP-alpha-D-galactose + Procollagen 5-hydroxy-L-lysine <=> UDP + 5-(D-Galactosyloxy)-L-lysine-procollagen (R03380, EC 2.4.1.50). Catalysed by collagen beta-1,O-galactosyltransferase: colgalt2b (137599106), cercam (137608175), colgalt1a (137609435); lysyl hydroxylase/galactosyltransferase/glucosyltransferase: plod3.
L-Hydroxylysine => 5-Phosphooxy-L-lysine. GTP + L-Hydroxylysine <=> GDP + 5-Phosphooxy-L-lysine (R03378, EC 2.7.1.81). Catalysed by hydroxylysine kinase: 137599255, 137599256.
5-Phosphooxy-L-lysine => L-2-Aminoadipate 6-semialdehyde. 5-Phosphooxy-L-lysine + H2O <=> L-2-Aminoadipate 6-semialdehyde + Ammonia + Orthophosphate (R10270, EC 4.2.3.134). Catalysed by 5-phosphonooxy-L-lysine phospho-lyase: phykpl (137602727).
Protein lysine => Protein N6-methyl-L-lysine. Protein lysine + S-Adenosyl-L-methionine <=> Protein N6-methyl-L-lysine + S-Adenosyl-L-homocysteine (R03875, EC 2.1.1.354, 2.1.1.355, 2.1.1.356, 2.1.1.357, 2.1.1.359, 2.1.1.360, 2.1.1.361, 2.1.1.364, 2.1.1.367, 2.1.1.370, 2.1.1.371, 2.1.1.60). Catalysed by [histone H3]-lysine9 N-methyltransferase (ecotropic virus integration site 1 protein): mecom (137596419); [histone H3]-lysine4 N-trimethyltransferase ASH1L: 137601577, ash1l (137607495); [histone H3]-lysine4 N-trimethyltransferase MLL1: kmt2a (137596227); [histone H3]-lysine4 N-trimethyltransferase MLL2: kmt2d (137603388); [histone H3]-lysine4 N-trimethyltransferase MLL3: kmt2cb (137612884), 137614016; [histone H3]-lysine4 N-trimethyltransferase MLL5: kmt2e (137589102); [histone H3]-lysine9 N-trimethyltransferase SUV39H: 137589100; [histone H3]-lysine9 N-trimethyltransferase EHMT: ehmt1a (137592742), ehmt2 (137607875), ehmt1b (137608669); [histone H3]-lysine4 N-trimethyltransferase SETD1: setd1ba (137608437), setd1a (137609261); [histone H3]-lysine36 N-trimethyltransferase: setd2 (137602020); [histone H3]-lysine36 N-dimethyltransferase NSD2: nsd2 (137610806); [histone H3]-lysine4 N-dimethyltransferase / [histone H3]-lysine27 N-dimethyltransferase: nsd3 (137592295); [histone H3]-lysine4/36 N-trimethyltransferase SMYD: smyd1b (137592484), smyd3 (137599198), smyd2a (137599781), 137608514, 137613900; [histone H3]-lysine79 N-trimethyltransferase: dot1l (137598493); [histone H4]-lysine20 N-methyltransferase SETD8: kmt5ab (137592904), kmt5aa (137608272); [histone H3]-lysine27 N-trimethyltransferase EZH2: ezh2 (137587546); [histone H3]-lysine4 N-methyltransferase: setd7 (137602459); [histone H3]-lysine9 N-trimethyltransferase PRDM2: prdm2b (137595676), prdm2a (137612444); [histone H3]-lysine36 N-dimethyltransferase SETMAR: setmar (137595605); [histone H3]-lysine4 N-trimethyltransferase MLL4: kmt2bb (137602067), kmt2ba (137607821); [histone H3]-lysine36 N-dimethyltransferase NSD1: nsd1a (137602758), nsd1b (137605771); [histone H3]-lysine27 N-trimethyltransferase EZH1: ezh1 (137610337); [histone H3]-lysine9 N-trimethyltransferase SETDB2: 137591496, 137591683, 137591684; calmodulin-lysine N-methyltransferase: camkmt (137604221); [histone H4]-lysine20 N-methyltransferase PRDM6: prdm6 (137592154); [histone H3]-lysine4 N-trimethyltransferase PRDM7/9: prdm9 (137588137); [histone H3]-lysine9 N-methyltransferase: prdm16 (137602440).
Protein N6-methyl-L-lysine => Protein N6,N6-dimethyl-L-lysine. S-Adenosyl-L-methionine + Protein N6-methyl-L-lysine <=> S-Adenosyl-L-homocysteine + Protein N6,N6-dimethyl-L-lysine (R04866, EC 2.1.1.354, 2.1.1.355, 2.1.1.356, 2.1.1.357, 2.1.1.359, 2.1.1.360, 2.1.1.362, 2.1.1.370, 2.1.1.371, 2.1.1.60). Catalysed by [histone H3]-lysine4 N-trimethyltransferase ASH1L: 137601577, ash1l; [histone H3]-lysine4 N-trimethyltransferase MLL1: kmt2a; [histone H3]-lysine4 N-trimethyltransferase MLL2: kmt2d; [histone H3]-lysine4 N-trimethyltransferase MLL3: kmt2cb, 137614016; [histone H3]-lysine4 N-trimethyltransferase MLL5: kmt2e; [histone H3]-lysine9 N-trimethyltransferase SUV39H: 137589100; [histone H3]-lysine9 N-trimethyltransferase EHMT: ehmt1a, ehmt2, ehmt1b; [histone H3]-lysine4 N-trimethyltransferase SETD1: setd1ba, setd1a; [histone H3]-lysine36 N-trimethyltransferase: setd2; [histone H3]-lysine36 N-dimethyltransferase NSD2: nsd2; [histone H3]-lysine4 N-dimethyltransferase / [histone H3]-lysine27 N-dimethyltransferase: nsd3; [histone H3]-lysine4/36 N-trimethyltransferase SMYD: smyd1b, smyd3, smyd2a, 137608514, 137613900; [histone H3]-lysine79 N-trimethyltransferase: dot1l; [histone H4]-N-methyl-L-lysine20 N-methyltransferase: kmt5b (137599218), kmt5c (137609945); [histone H3]-lysine27 N-trimethyltransferase EZH2: ezh2; [histone H3]-lysine9 N-trimethyltransferase PRDM2: prdm2b, prdm2a; [histone H3]-lysine36 N-dimethyltransferase SETMAR: setmar; [histone H3]-lysine4 N-trimethyltransferase MLL4: kmt2bb, kmt2ba; [histone H3]-lysine36 N-dimethyltransferase NSD1: nsd1a, nsd1b; [histone H3]-lysine27 N-trimethyltransferase EZH1: ezh1; [histone H3]-lysine9 N-trimethyltransferase SETDB2: 137591496, 137591683, 137591684; calmodulin-lysine N-methyltransferase: camkmt; [histone H3]-lysine4 N-trimethyltransferase PRDM7/9: prdm9.
Protein N6,N6-dimethyl-L-lysine => Protein N6,N6,N6-trimethyl-L-lysine. S-Adenosyl-L-methionine + Protein N6,N6-dimethyl-L-lysine <=> S-Adenosyl-L-homocysteine + Protein N6,N6,N6-trimethyl-L-lysine (R04867, EC 2.1.1.354, 2.1.1.355, 2.1.1.356, 2.1.1.359, 2.1.1.360, 2.1.1.366, 2.1.1.60). Catalysed by [histone H3]-lysine4 N-trimethyltransferase ASH1L: 137601577, ash1l; [histone H3]-lysine4 N-trimethyltransferase MLL1: kmt2a; [histone H3]-lysine4 N-trimethyltransferase MLL2: kmt2d; [histone H3]-lysine4 N-trimethyltransferase MLL3: kmt2cb, 137614016; [histone H3]-lysine4 N-trimethyltransferase MLL5: kmt2e; [histone H3]-lysine9 N-trimethyltransferase SUV39H: 137589100; [histone H3]-lysine9 N-trimethyltransferase EHMT: ehmt1a, ehmt2, ehmt1b; [histone H3]-N6,N6-dimethyl-lysine9 N-methyltransferase: setdb1b (137601228); [histone H3]-lysine4 N-trimethyltransferase SETD1: setd1ba, setd1a; [histone H3]-lysine36 N-trimethyltransferase: setd2; [histone H3]-lysine36 N-dimethyltransferase NSD2: nsd2; [histone H3]-lysine4 N-dimethyltransferase / [histone H3]-lysine27 N-dimethyltransferase: nsd3; [histone H3]-lysine4/36 N-trimethyltransferase SMYD: smyd1b, smyd3, smyd2a, 137608514, 137613900; [histone H3]-lysine79 N-trimethyltransferase: dot1l; [histone H3]-lysine27 N-trimethyltransferase EZH2: ezh2; [histone H3]-lysine9 N-trimethyltransferase PRDM2: prdm2b, prdm2a; [histone H3]-lysine4 N-trimethyltransferase MLL4: kmt2bb, kmt2ba; [histone H3]-lysine36 N-dimethyltransferase NSD1: nsd1a, nsd1b; [histone H3]-lysine27 N-trimethyltransferase EZH1: ezh1; [histone H3]-lysine9 N-trimethyltransferase SETDB2: 137591496, 137591683, 137591684; calmodulin-lysine N-methyltransferase: camkmt; [histone H3]-lysine4 N-trimethyltransferase PRDM7/9: prdm9.
N6,N6,N6-Trimethyl-L-lysine => (3S)-3-Hydroxy-N6,N6,N6-trimethyl-L-lysine. N6,N6,N6-Trimethyl-L-lysine + 2-Oxoglutarate + Oxygen <=> (3S)-3-Hydroxy-N6,N6,N6-trimethyl-L-lysine + Succinate + CO2 (R03451, EC 1.14.11.8). Catalysed by trimethyllysine dioxygenase: 137606191, 137606761.
4-Trimethylammoniobutanal => 4-Trimethylammoniobutanoate. 4-Trimethylammoniobutanal + NAD+ + H2O <=> 4-Trimethylammoniobutanoate + NADH + H+ (R03283, EC 1.2.1.3, 1.2.1.47). Catalysed by aldehyde dehydrogenase (NAD+): 137596300, 137596302, 137601559, aldh3a2b (137605976), aldh16a1 (137610343); aldehyde dehydrogenase family 9 member A1: aldh9a1a.1 (137599119), 137611913; aldehyde dehydrogenase family 7 member A1: aldh7a1.
4-Trimethylammoniobutanoate => Carnitine. 4-Trimethylammoniobutanoate + 2-Oxoglutarate + Oxygen <=> Carnitine + Succinate + CO2 (R02397, EC 1.14.11.1). Catalysed by gamma-butyrobetaine dioxygenase: 137592816, 137597139.

Modules complete in this genome:
Lysine degradation, lysine => saccharopine => acetoacetyl-CoA (M00032)
